Protein export - Desulfosarcina alkanivorans
KEGG pathway dalk03060
Organism: Desulfosarcina alkanivorans (Prokaryotes > Bacteria > Thermodesulfobacteriota > Desulfosarcina)
The steps and any description are KEGG's general ones. This genome's genes are matched to them by orthology.
Only part of this genome's gene assignments is listed here.
Class: Genetic Information Processing > Folding, sorting and degradation

The protein export is the active transport of proteins from the cytoplasm to the exterior of the cell, or to the periplasmic compartment in Gram-negative bacteria. The sec dependent pathway is the general protein export system that transports newly synthesized proteins into or across the cell membrane. The translocation channel is formed from a conserved trimeric membrane protein complex, called the Sec61/SecY complex. The twin-arginine translocation (Tat) pathway is another protein transport system that transports folded proteins in bacteria, archaea, and chloroplasts. Many Tat systems comprise three functionally different membrane proteins, TatA, TatB, and TatC, but TatA and TatE seem to have overlapping functions, with TatA having by far the more important role.

Genes
- DSCA_47640: anion transporter [K01551; EC 7.3.2.7, 7.3.-.-]
- DSCA_01190: protein translocase subunit SecA [K03070; EC 7.4.2.8]
- secA (DSCA_33380): protein translocase subunit SecA [K03070; EC 7.4.2.8]
- DSCA_48460: hypothetical protein [K03070; EC 7.4.2.8]
- secD (DSCA_00710): preprotein translocase subunit SecD [K03072]
- DSCA_21550: preprotein translocase subunit SecE [K03073]
- secF (DSCA_00700): preprotein translocase subunit SecF [K03074]
- secG (DSCA_04590): preprotein translocase subunit SecG [K03075]
- secY (DSCA_21240): preprotein translocase subunit SecY [K03076]
- lepB (DSCA_11580): signal peptidase I [K03100; EC 3.4.21.89]
- DSCA_01080: hypothetical protein [K03101; EC 3.4.23.36]
- ffh (DSCA_57240): signal recognition particle protein [K03106; EC 3.6.5.4]
- ftsY (DSCA_12870): fused signal recognition particle receptor [K03110]
- tatA (DSCA_45120): sec-independent protein translocase protein TatA [K03116]
- DSCA_41660: sec-independent protein translocase protein TatB [K03117]
- tatC (DSCA_41670): sec-independent protein translocase protein TatC [K03118]
- DSCA_00720: preprotein translocase subunit YajC [K03210]
- yidC (DSCA_41330): YidC/Oxa1 family membrane protein insertase [K03217]
